Organism: Homo sapiens

Components:
- SLC16A2 (Monocarboxylate transporter 8, UniProt P36021)
- PTS (6-pyruvoyl tetrahydrobiopterin synthase, UniProt Q03393)
- TEX29 (Testis-expressed protein 29, UniProt Q8N6K0)

hu.MAP: huMAP3_13258.1
Evidence: machine learning method evidence used in automatic assertion (ECO:0008004)

Complex: Predicted complex PTS-SLC16A2-TEX29
Complex Portal accession: CPX-17835